Organism: Xenorhabdus stockiae. Proteins placed by automatic annotation (unreviewed entries).

Member: acyl phosphate:glycerol-3-phosphate acyltransferase (EC 2.3.1.275). Genes: plsY (Xsto_01060, A0A2D0KTB7)
  an acyl phosphate + sn-glycerol 3-phosphate = a 1-acyl-sn-glycero-3-phosphate + phosphate [RHEA:34075]
Member: phosphate acyltransferase (EC 2.3.1.274). Genes: plsX (Xsto_00472, A0A2D0KUT7)
  a fatty acyl-[ACP] + phosphate = an acyl phosphate + holo-[ACP] [RHEA:42292]

Pathway: phospholipid metabolism (lipid metabolism) in Xenorhabdus stockiae.
